Pathway: Tyrosine metabolism - Sediminicurvatus halobius
KEGG pathway shai00350
Organism: Sediminicurvatus halobius (Prokaryotes > Bacteria > other Gammaproteobacteria > Sediminicurvatus)
The steps and any description are KEGG's general ones. This genome's genes are matched to them by orthology.
Class: Metabolism > Amino acid metabolism

Reactions:
- L-Tyrosine <=> 3-(4-Hydroxyphenyl)pyruvate. L-Tyrosine + 2-Oxoglutarate <=> 3-(4-Hydroxyphenyl)pyruvate + L-Glutamate (R00734, EC 2.6.1.1, 2.6.1.9). Catalysed by aspartate aminotransferase: LMH63_06760, LMH63_08485, LMH63_14565; histidinol-phosphate aminotransferase: hisC (LMH63_07720), hisC (LMH63_08420).
- 3-Fumarylpyruvate => Pyruvate + Fumarate. 3-Fumarylpyruvate + H2O <=> Fumarate + Pyruvate (R01085, EC 3.7.1.20). Catalysed by fumarylpyruvate hydrolase: LMH63_07285.
- Succinate semialdehyde => Succinate. Succinate semialdehyde + NAD+ + H2O <=> Succinate + NADH + H+ (R00713, EC 1.2.1.16). Catalysed by succinate-semialdehyde dehydrogenase / glutarate-semialdehyde dehydrogenase: LMH63_14575.
- Succinate semialdehyde => Succinate. Succinate semialdehyde + NADP+ + H2O <=> Succinate + NADPH + H+ (R00714, EC 1.2.1.16, 1.2.1.79). Catalysed by succinate-semialdehyde dehydrogenase / glutarate-semialdehyde dehydrogenase: LMH63_14575.
- 3,4-Dihydroxyphenylethyleneglycol <=> 3,4-Dihydroxymandelaldehyde. 3,4-Dihydroxyphenylethyleneglycol + NAD+ <=> 3,4-Dihydroxymandelaldehyde + NADH + H+ (R04880, EC 1.1.1.1). Catalysed by S-(hydroxymethyl)glutathione dehydrogenase / alcohol dehydrogenase: LMH63_10795.
